Carbohydrate-active enzymes of one genome, by CAZy family (locus or protein name [GenBank protein]).
Glycoside Hydrolases (GH) in 38 proteins; GlycosylTransferases (GT) in 31 proteins; Carbohydrate Esterases (CE) in 4 proteins; Carbohydrate-Binding Modules (CBM) in 17 proteins

GH1
  DM785_17810 [AWT37555.1]
  DM785_15295 [AWT36766.1]
  DM785_17790 [AWT37552.1]
  DM785_01290 [AWT34333.1]
GH3
  DM785_07520 [AWT35421.1]
  DM785_01280 [AWT34332.1]
GH13
  DM785_03350 [AWT34700.1]
  DM785_12400 (TreY) [AWT36271.1]
  DM785_03325 [AWT34695.1]
  DM785_12935 (TreS) [AWT36365.1]
  DM785_07980 [AWT35501.1]
  DM785_11920 [AWT36186.1]
  DM785_11370 [AWT36092.1]
  DM785_12570 [AWT36298.1]
GH13+CBM20
  DM785_12455 [AWT36279.1]
GH16
  DM785_07525 [AWT35422.1]
GH16+CBM4+CBM4
  DM785_10880 [AWT36008.1]
GH20
  DM785_07505 [AWT35418.1]
GH26
  DM785_16250 [AWT36919.1]
  DM785_07530 [AWT35423.1]
GH31
  DM785_01475 [AWT34367.1]
GH32
  DM785_01375 [AWT34350.1]
GH36
  DM785_09280 [AWT35729.1]
GH38
  DM785_17525 [AWT37511.1]
GH42
  DM785_09275 [AWT35728.1]
  DM785_18505 [AWT37683.1]
GH43+CBM91
  DM785_01285 [AWT36978.1]
GH68
  DM785_10490 [AWT35939.1]
GH77
  DM785_09170 (MalQ) [AWT35711.1]
GH108
  DM785_02310 [AWT34507.1]
GH125
  DM785_17530 [AWT37798.1]
GH133
  DM785_05050 [AWT37047.1]
GHnc
  DM785_01295 [AWT34334.1]
GT1
  DM785_17945 [AWT37580.1]
GT2
  DM785_05015 [AWT34991.1]
  DM785_14300 [AWT37255.1]
  DM785_15445 [AWT36791.1]
  DM785_07340 [AWT35389.1]
  DM785_07535 [AWT35424.1]
  DM785_00765 [AWT34243.1]
GT2+GTnc
  DM785_18455 [AWT37674.1]
GT4
  DM785_15440 [AWT37277.1]
  DM785_02970 [AWT34636.1]
  DM785_07985 (BshA) [AWT35502.1]
  DM785_10760 [AWT35991.1]
  DM785_17785 [AWT37551.1]
  DM785_18575 [AWT37696.1]
  DM785_14430 [AWT36614.1]
  DM785_05010 [AWT34990.1]
  DM785_10765 [AWT37167.1]
GT4+GT4
  DM785_18570 [AWT37695.1]
GT5
  DM785_11450 [AWT36103.1]
GT20
  DM785_11735 [AWT36153.1]
GT26
  DM785_06955 [AWT35321.1]
GT28
  DM785_08680 [AWT35623.1]
  DM785_10455 (MurG) [AWT35934.1]
GT35
  DM785_11480 [AWT36107.1]
GT51
  DM785_15195 [AWT36749.1]
  DM785_05780 [AWT37067.1]
  DM785_09725 [AWT37147.1]
GT119
  DM785_14715 [AWT36661.1]
  DM785_06185 [AWT35187.1]
GT121
  DM785_15415 [AWT36786.1]
CE4
  DM785_08685 [AWT35624.1]
CE9
  DM785_17370 (NagA) [AWT37483.1]
CE14
  DM785_16580 [AWT37333.1]
  DM785_08550 [AWT35600.1]
CBM32
  DM785_18600 [AWT37700.1]
CBM41+CBM41+CBM41+CBM48+GH13
  DM785_09585 [AWT35780.1]
CBM48+GH13
  DM785_12395 (TreZ) [AWT37208.1]
  DM785_03260 (GlgX) [AWT34682.1]
CBM50
  DM785_10530 [AWT35946.1]
  DM785_07285 [AWT35379.1]
  DM785_10550 [AWT35950.1]
  DM785_06180 [AWT35186.1]
CBM50+CBM50
  DM785_14020 [AWT37244.1]
  DM785_00190 [AWT36958.1]
CBM50+CBM50+CBM50
  DM785_11555 [AWT36121.1]
CBM50+GHnc
  DM785_08495 [AWT35591.1]
CBMnc+GH13
  DM785_12015 [AWT36203.1]

Together, these records describe Deinococcus actinosclerus SJTR.